EMBL GEMs Sharpea azabuensis DSM 18934: Transport, Inner Membrane
Organism: Sharpea azabuensis DSM 18934
43 reactions and 25 genes.
The model file names no subsystems; reactions are grouped by the subsystem or pathway that their identifiers have in BiGG, VMH, KEGG or MetaCyc, so a group may be only a fragment of its pathway.

1. 1,4-alpha-D-glucan transport via ABC system (periplasm)
   ATP [cytosol] + H2O [cytosol] + 1,4-alpha-D-glucan [periplasm] → 1,4-alpha-D-glucan [cytosol] + ADP [cytosol] + H+ [cytosol] + Phosphate [cytosol]

2. 2-Acyl-sn-glycero-3-phosphoethanolamine (n-C12:0) transporter via facilitated diffusion (periplasm)
   2-Acyl-sn-glycero-3-phosphoethanolamine (n-C12:0) [periplasm] → 2-Acyl-sn-glycero-3-phosphoethanolamine (n-C12:0) [cytosol]

3. 2-Acyl-sn-glycero-3-phosphoethanolamine (n-C14:0) transporter via facilitated diffusion (periplasm)
   2-Acyl-sn-glycero-3-phosphoethanolamine (n-C14:0) [periplasm] → 2-Acyl-sn-glycero-3-phosphoethanolamine (n-C14:0) [cytosol]

4. 2-Acyl-sn-glycero-3-phosphoethanolamine (n-C14:1) transporter via facilitated diffusion (periplasm)
   2-Acyl-sn-glycero-3-phosphoethanolamine (n-C14:1) [periplasm] → 2-Acyl-sn-glycero-3-phosphoethanolamine (n-C14:1) [cytosol]

5. 2-Acyl-sn-glycero-3-phosphoethanolamine (n-C16:0) transporter via facilitated diffusion (periplasm)
   2-Acyl-sn-glycero-3-phosphoethanolamine (n-C16:0) [periplasm] → 2-Acyl-sn-glycero-3-phosphoethanolamine (n-C16:0) [cytosol]

6. 2-Acyl-sn-glycero-3-phosphoethanolamine (n-C16:1) transporter via facilitated diffusion (periplasm)
   2-Acyl-sn-glycero-3-phosphoethanolamine (n-C16:1) [periplasm] → 2-Acyl-sn-glycero-3-phosphoethanolamine (n-C16:1) [cytosol]

7. 2-Acyl-sn-glycero-3-phosphoethanolamine (n-C18:0) transporter via facilitated diffusion (periplasm)
   2-Acyl-sn-glycero-3-phosphoethanolamine (n-C18:0) [periplasm] → 2-Acyl-sn-glycero-3-phosphoethanolamine (n-C18:0) [cytosol]

8. 2-Acyl-sn-glycero-3-phosphoethanolamine (n-C18:1) transporter via facilitated diffusion (periplasm)
   2-Acyl-sn-glycero-3-phosphoethanolamine (n-C18:1) [periplasm] → 2-Acyl-sn-glycero-3-phosphoethanolamine (n-C18:1) [cytosol]

9. 2-Acyl-sn-glycero-3-phosphoglycerol (n-C16:0) transporter via facilitated diffusion (periplasm)
   2-Acyl-sn-glycero-3-phosphoglycerol (n-C16:0) [periplasm] → 2-Acyl-sn-glycero-3-phosphoglycerol (n-C16:0) [cytosol]

10. 4 hydroxyphenylacetate transport in via proton symport periplasm
   H+ [periplasm] + 4-Hydroxyphenylacetate [periplasm] → H+ [cytosol] + 4-Hydroxyphenylacetate [cytosol]
   Genes: treR [WP_033162186_1]

11. D-alanyl-D-alanine (DalaDala) transport via ABC system (periplasm)
   ATP [cytosol] + H2O [cytosol] + D-Alanyl-D-alanine [periplasm] → ADP [cytosol] + D-Alanyl-D-alanine [cytosol] + H+ [cytosol] + Phosphate [cytosol]

12. L-asparagine reversible transport via proton symport (periplasm)
   L-Asparagine [periplasm] + H+ [periplasm] ⇌ L-Asparagine [cytosol] + H+ [cytosol]

13. L-aspartate transport in via proton symport (periplasm)
   L-Aspartate [periplasm] + H+ [periplasm] → L-Aspartate [cytosol] + H+ [cytosol]
   Genes: T529_RS0101320 [WP_033161810_1]

14. Calcium transport via ABC system (periplasm), EC 3.6.3.8
   ATP [cytosol] + H2O [cytosol] + Calcium [periplasm] → ADP [cytosol] + Calcium [cytosol] + H+ [cytosol] + Phosphate [cytosol]
   Genes: T529_RS0111705 [WP_051646995_1]

15. Cellobiose transport via PEPPyr PTS
   Phosphoenolpyruvate [cytosol] + Cellobiose [extracellular space] → Pyruvate [cytosol] + 6pgg c [cytosol]
   Genes: (T529_RS0102050 [WP_033161958_1] and ptsP [WP_033162630_1] and T529_RS0106210 [WP_033162753_1]) or (T529_RS0101130 [WP_033161776_1] and T529_RS0102050 [WP_033161958_1] and T529_RS0104195 [WP_033162371_1] and ptsP [WP_033162630_1] and T529_RS0106210 [WP_033162753_1])

16. Copper transport via ABC system (periplasm), EC 3.6.3.4
   ATP [cytosol] + H2O [cytosol] + Cu2+ [periplasm] → ADP [cytosol] + Cu2+ [cytosol] + H+ [cytosol] + Phosphate [cytosol]
   Genes: T529_RS0110650 [WP_033163595_1] and T529_RS0110655 [WP_033163596_1] and T529_RS0110660 [WP_033163597_1]

17. L-cysteine uptake via ABC system (periplasm), EC 3.6.3.21
   ATP [cytosol] + H2O [cytosol] + L-Cysteine [periplasm] → ADP [cytosol] + L-Cysteine [cytosol] + H+ [cytosol] + Phosphate [cytosol]
   Genes: T529_RS0101845 [WP_033161914_1] and T529_RS0101850 [WP_033161915_1] and T529_RS0105285 [WP_033162573_1]

18. D-alanine transport in via proton symport (periplasm)
   D-Alanine [periplasm] + H+ [periplasm] → D-Alanine [cytosol] + H+ [cytosol]

19. D-arabinose transport via proton antiport (periplasm)
   H+ [periplasm] + D Arabinose [cytosol] → H+ [cytosol] + D Arabinose [periplasm]
   Genes: T529_RS0110075 [WP_033163482_1]

20. Enterochelin transport2 via ABC system periplasm
   ATP [cytosol] + Enterochelin [cytosol] + H2O [cytosol] → ADP [cytosol] + H+ [cytosol] + Phosphate [cytosol] + Enterochelin [periplasm]
   Genes: T529_RS0107360 [WP_033162970_1]

21. L-glutamate transport via proton symport, reversible (periplasm)
   L-Glutamate [periplasm] + H+ [periplasm] ⇌ L-Glutamate [cytosol] + H+ [cytosol]
   Genes: T529_RS0101320 [WP_033161810_1]

22. H2O transport via diffusion (periplasm)
   H2O [periplasm] ⇌ H2O [cytosol]
   Genes: T529_RS0104150 [WP_033162362_1] (can also be spontaneous)

23. 2-O-alpha-mannosyl-D-glycerate transport via PEP:Pyr PTS (periplasm)
   Phosphoenolpyruvate [cytosol] + 2(alpha-D-Mannosyl)-D-glycerate [periplasm] → 2(alpha-D-Mannosyl-6-phosphate)-D-glycerate [cytosol] + Pyruvate [cytosol]

24. Melibiose transport in via symport (periplasm)
   H+ [periplasm] + Melibiose [periplasm] → H+ [cytosol] + Melibiose [cytosol]
   Genes: T529_RS0100955 [WP_033161734_1]

25. L-methionine transport via ABC system (periplasm)
   ATP [cytosol] + H2O [cytosol] + L-Methionine [periplasm] → ADP [cytosol] + H+ [cytosol] + L-Methionine [cytosol] + Phosphate [cytosol]
   Genes: T529_RS0110795 [WP_033163621_1] and WP_033163631.1

26. Phosphatidylethanolamine transport via ABC system (n-C12:0, periplasm)
   ATP [cytosol] + H2O [cytosol] + Phosphatidylethanolamine (didodecanoyl, n-C12:0) [cytosol] → ADP [cytosol] + H+ [cytosol] + Phosphate [cytosol] + Phosphatidylethanolamine (didodecanoyl, n-C12:0) [periplasm]
   Genes: T529_RS0106405 [WP_033162792_1]

27. Phosphatidylethanolamine transport via ABC system (n-C14:0, periplasm)
   ATP [cytosol] + H2O [cytosol] + Phosphatidylethanolamine (ditetradecanoyl, n-C14:0) [cytosol] → ADP [cytosol] + H+ [cytosol] + Phosphate [cytosol] + Phosphatidylethanolamine (ditetradecanoyl, n-C14:0) [periplasm]
   Genes: T529_RS0106405 [WP_033162792_1]

28. Phosphatidylethanolamine transport via ABC system (n-C14:1, periplasm)
   ATP [cytosol] + H2O [cytosol] + Phosphatidylethanolamine (ditetradec-7-enoyl, n-C14:1) [cytosol] → ADP [cytosol] + H+ [cytosol] + Phosphate [cytosol] + Phosphatidylethanolamine (ditetradec-7-enoyl, n-C14:1) [periplasm]
   Genes: T529_RS0106405 [WP_033162792_1]

29. Phosphatidylethanolamine transport via ABC system (n-C16:0, periplasm)
   ATP [cytosol] + H2O [cytosol] + Phosphatidylethanolamine (dihexadecanoyl, n-C16:0) [cytosol] → ADP [cytosol] + H+ [cytosol] + Phosphate [cytosol] + Phosphatidylethanolamine (dihexadecanoyl, n-C16:0) [periplasm]
   Genes: T529_RS0106405 [WP_033162792_1]

30. Phosphatidylethanolamine transport via ABC system (n-C16:1, periplasm)
   ATP [cytosol] + H2O [cytosol] + Phosphatidylethanolamine (dihexadec-9enoyl, n-C16:1) [cytosol] → ADP [cytosol] + H+ [cytosol] + Phosphate [cytosol] + Phosphatidylethanolamine (dihexadec-9enoyl, n-C16:1) [periplasm]
   Genes: T529_RS0106405 [WP_033162792_1]

31. Phosphatidylethanolamine transport via ABC system (n-C18:0, periplasm)
   ATP [cytosol] + H2O [cytosol] + Phosphatidylethanolamine (dioctadecanoyl, n-C18:0) [cytosol] → ADP [cytosol] + H+ [cytosol] + Phosphate [cytosol] + Phosphatidylethanolamine (dioctadecanoyl, n-C18:0) [periplasm]
   Genes: T529_RS0106405 [WP_033162792_1]

32. Phosphatidylethanolamine transport via ABC system (n-C18:1, periplasm)
   ATP [cytosol] + H2O [cytosol] + Phosphatidylethanolamine (dioctadec-11-enoyl, n-C18:1) [cytosol] → ADP [cytosol] + H+ [cytosol] + Phosphate [cytosol] + Phosphatidylethanolamine (dioctadec-11-enoyl, n-C18:1) [periplasm]
   Genes: T529_RS0106405 [WP_033162792_1]

33. Phosphatidylglycerol transport via ABC system (n-C16:0, periplasm)
   ATP [cytosol] + H2O [cytosol] + Phosphatidylglycerol (dihexadecanoyl, n-C16:0) [cytosol] → ADP [cytosol] + H+ [cytosol] + Phosphate [cytosol] + Phosphatidylglycerol (dihexadecanoyl, n-C16:0) [periplasm]
   Genes: T529_RS0106405 [WP_033162792_1]

34. Phosphatidylglycerophosphate transport via ABC system (n-C16:0, periplasm)
   ATP [cytosol] + H2O [cytosol] + Phosphatidylglycerophosphate (dihexadecanoyl, n-C16:0) [cytosol] → ADP [cytosol] + H+ [cytosol] + Phosphate [cytosol] + Phosphatidylglycerophosphate (dihexadecanoyl, n-C16:0) [periplasm]
   Genes: T529_RS0106405 [WP_033162792_1]

35. Phosphate transport in via three Na+ symporter (periplasm)
   3 Sodium [periplasm] + Phosphate [periplasm] → 3 Sodium [cytosol] + Phosphate [cytosol]
   Genes: T529_RS0100345 [WP_051646778_1]

36. Inorganic diphosphatase (one proton translocation) (periplasm), EC 3.6.1.1
   H2O [cytosol] + Diphosphate [cytosol] → 2 Phosphate [cytosol] + H+ [periplasm]
   Genes: T529_RS0100380 [WP_033161620_1]

37. Salmochelin S4 transport via ABC system periplasm
   ATP [cytosol] + H2O [cytosol] + Salmochelin-S4 [cytosol] → ADP [cytosol] + H+ [cytosol] + Phosphate [cytosol] + Salmochelin-S4 [periplasm]
   Genes: T529_RS0107360 [WP_033162970_1]

38. L-serine via sodium symport (periplasm)
   Sodium [periplasm] + L-Serine [periplasm] → Sodium [cytosol] + L-Serine [cytosol]
   Genes: sstT [WP_033162018_1]

39. Sucrose transport via PEP:Pyr  (periplasm)
   Phosphoenolpyruvate [cytosol] + Sucrose [periplasm] → Pyruvate [cytosol] + Sucrose 6-phosphate [cytosol]
   Genes: T529_RS0111095 [WP_033163676_1]

40. L-threonine reversible transport via proton symport (periplasm)
   H+ [periplasm] + L-Threonine [periplasm] ⇌ H+ [cytosol] + L-Threonine [cytosol]

41. L-threonine  via sodium symport (periplasm)
   Sodium [periplasm] + L-Threonine [periplasm] → Sodium [cytosol] + L-Threonine [cytosol]
   Genes: sstT [WP_033162018_1]

42. Glutathione export via ABC system (cytoplasm to periplasm)
   ATP [cytosol] + Reduced glutathione [cytosol] + H2O [cytosol] → ADP [cytosol] + H+ [cytosol] + Phosphate [cytosol] + Reduced glutathione [periplasm]
   Genes: T529_RS0107360 [WP_033162970_1]

43. Reduced glutathione via ABC system (periplasm)
   ATP [cytosol] + H2O [cytosol] + Reduced glutathione [periplasm] → ADP [cytosol] + Reduced glutathione [cytosol] + H+ [cytosol] + Phosphate [cytosol]